ADP-L-glycero-beta-D-manno-heptose biosynthesis in Candidatus Brocadia sapporoensis

Class: Nucleotide-sugar biosynthesis. Proteins placed by automatic annotation (unreviewed entries).

Sub-pathway: ADP-L-glycero-beta-D-manno-heptose from D-glycero-beta-D-manno-heptose 7-phosphate
Step 3 of 4: D-glycero-beta-D-manno-heptose 1-phosphate adenylyltransferase (EC 2.7.7.70); D-glycero-beta-D-manno-heptose-7-phosphate kinase (EC 2.7.1.167). Genes: hldE (BIY37_06350, A0A1V6M0E4)
  D-glycero-beta-D-manno-heptose 1-phosphate + ATP + H(+) = ADP-D-glycero-beta-D-manno-heptose + diphosphate [RHEA:27465]
  D-glycero-beta-D-manno-heptose 7-phosphate + ATP = D-glycero-beta-D-manno-heptose 1,7-bisphosphate + ADP + H(+) [RHEA:27473]
